L-methionine biosynthesis via salvage pathway in Callithrix jacchus

Class: Amino-acid biosynthesis. Proteins placed by automatic annotation (unreviewed entries).

Sub-pathway: S-methyl-5-thio-alpha-D-ribose 1-phosphate from S-methyl-5'-thioadenosine (phosphorylase route)
Step 1 of 1: S-methyl-5'-thioadenosine phosphorylase (EC 2.4.2.28). Genes: MTAP (F7I6R4)
  S-methyl-5'-thioadenosine + phosphate = 5-(methylsulfanyl)-alpha-D-ribose 1-phosphate + adenine [RHEA:11852]

Sub-pathway: L-methionine from S-methyl-5-thio-alpha-D-ribose 1-phosphate
Step 1 of 6: S-methyl-5-thioribose-1-phosphate isomerase (EC 5.3.1.23). Genes: MRI1 (A0A2R8MYI4)
  5-(methylsulfanyl)-alpha-D-ribose 1-phosphate = 5-(methylsulfanyl)-D-ribulose 1-phosphate [RHEA:19989]
Step 2 of 6: methylthioribulose 1-phosphate dehydratase (EC 4.2.1.109). Genes: APIP (F7HHV2)
  5-(methylsulfanyl)-D-ribulose 1-phosphate = 5-methylsulfanyl-2,3-dioxopentyl phosphate + H2O [RHEA:15549]
Step 3 of 6: acireductone synthase (EC 3.1.3.77). Genes: ENOPH1 (U3CJW7)
  5-methylsulfanyl-2,3-dioxopentyl phosphate + H2O = 1,2-dihydroxy-5-(methylsulfanyl)pent-1-en-3-one + phosphate [RHEA:21700]
Step 5 of 6: acireductone dioxygenase (Fe(2+)-requiring) (EC 1.13.11.54); acireductone dioxygenase (Ni(2+)-requiring) (EC 1.13.11.53). Genes: ADI1 (F7I263)
  1,2-dihydroxy-5-(methylsulfanyl)pent-1-en-3-one + O2 = 4-methylsulfanyl-2-oxobutanoate + formate + 2 H(+) [RHEA:24504]
  1,2-dihydroxy-5-(methylsulfanyl)pent-1-en-3-one + O2 = 3-(methylsulfanyl)propanoate + CO + formate + 2 H(+) [RHEA:14161]

Not placed at a step:
Other members. Genes: APIP (A0A5F4W3R9), MTAP (A0A8I3WCW1), ENOPH1 (A0ACM8QXW9)
